Pyridoxal 5'-phosphate salvage in Punica granatum

Class: Cofactor metabolism. Proteins placed by automatic annotation (unreviewed entries).

Sub-pathway: pyridoxal 5'-phosphate from pyridoxamine 5'-phosphate
Step 1 of 1: NAD(P)H-hydrate epimerase (EC 5.1.99.6). Genes: CDL15_Pgr006997 (A0A218X8G3)
  (6R)-NADHX = (6S)-NADHX [RHEA:32215]
  (6R)-NADPHX = (6S)-NADPHX [RHEA:32227]
Step 1 of 1: NAD(P)H-hydrate epimerase (EC 5.1.99.6). Genes: LOC116192351 (A0A6P8C606)
  (6R)-NADPHX = (6S)-NADPHX [RHEA:32227]
  (6R)-NADHX = (6S)-NADHX [RHEA:32215]

Not placed at a step:
Other members. Genes: CRG98_034654 (A0A2I0ILT0), LOC116192351 (A0A6P8C2I6), LOC116193120 (A0A6P8C2N4)
